Organism: Parablautia intestinalis. Proteins placed by automatic annotation (unreviewed entries).

Sub-pathway: FAD from FMN
Step 1 of 1: FAD synthase (EC 2.7.7.2); riboflavin kinase (EC 2.7.1.26). Genes: D7V94_02350 (A0A3A9AQQ8)
  FMN + ATP + H(+) = FAD + diphosphate [RHEA:17237]
  riboflavin + ATP = FMN + ADP + H(+) [RHEA:14357]

Pathway: FAD biosynthesis (cofactor biosynthesis) in Parablautia intestinalis.
